Pathway: Oxidative phosphorylation - Granulicatella adiacens
KEGG pathway gad00190
Organism: Granulicatella adiacens (Prokaryotes > Bacteria > Bacilli > Granulicatella)
The steps and any description are KEGG's general ones. This genome's genes are matched to them by orthology.
Only part of this genome's gene assignments is listed here.
Class: Metabolism > Energy metabolism

Genes
  atpB (K8O88_01875): F-type H+-transporting ATPase subunit a [K02108]
  atpF (K8O88_01865): F-type H+-transporting ATPase subunit b [K02109]
  atpE (K8O88_01870): F-type H+-transporting ATPase subunit c [K02110]
  atpA (K8O88_01855): F0F1 ATP synthase subunit alpha [K02111; EC 7.1.2.2, 7.2.2.1]
  atpD (K8O88_01845): F0F1 ATP synthase subunit beta [K02112; EC 7.1.2.2, 7.2.2.1]
  atpH (K8O88_01860): F-type H+-transporting ATPase subunit delta [K02113]
  K8O88_01840: F0F1 ATP synthase subunit epsilon [K02114]
  K8O88_01850: F0F1 ATP synthase subunit gamma [K02115]
  K8O88_01450: V-type ATP synthase subunit A [K02117; EC 7.1.2.2, 7.2.2.1]
  K8O88_01465: hypothetical protein [K02121]
  K8O88_01455: V-type ATP synthase subunit F [K02122]
  K8O88_06535: NAD(P)/FAD-dependent oxidoreductase [K03885; EC 1.6.5.9]
  K8O88_00380: manganese-dependent inorganic pyrophosphatase [K15986; EC 3.6.1.1]

Modules complete in this genome
  F-type ATPase, prokaryotes and chloroplasts (M00157)
